D-ribose degradation in Streptomyces griseoaurantiacus

Class: Carbohydrate metabolism. Proteins placed by automatic annotation (unreviewed entries).

Sub-pathway: D-ribose 5-phosphate from beta-D-ribopyranose
Step 2 of 2: ribokinase (EC 2.7.1.15). Genes: rbsK (OHN36_21555, A0A1G7BGE2)
  D-ribose + ATP = D-ribose 5-phosphate + ADP + H(+) [RHEA:13697]
